DTTP biosynthesis in Anopheles stephensi

Class: Pyrimidine metabolism. Proteins placed by automatic annotation (unreviewed entries).

Other members. Genes: ASTEI08352 (A0A182YIR6)
